One subsystem of EMBL GEMs Demequina aestuarii NBRC 106260, a genome-scale metabolic model of Demequina aestuarii NBRC 106260: 4 reactions and 1 gene.
The model file names no subsystems; reactions are grouped by the subsystem or pathway that their identifiers have in BiGG, VMH, KEGG or MetaCyc, so a group may be only a fragment of its pathway.

1. 3 Hydroxyacyl ACPCoA Transacylase
   (R)-3-Hydroxydecanoyl-[acyl-carrier protein] + CoA <-> Acyl carrier protein + (R)-Hydroxydecanoyl-CoA  (cytosol)

2. 3 Hydroxyacyl ACPCoA Transacylase
   (R)-3-Hydroxyhexanoyl-[acyl-carrier protein] + CoA <-> Acyl carrier protein + (R)-Hydroxyhexanoyl-CoA  (cytosol)

3. 3R  3 Hydroxyacyl CoANADP oxidoreductase, EC 1.1.1.36
   3-Oxohexanoyl-CoA + H+ + NADPH <-> NADP+ + (R)-Hydroxyhexanoyl-CoA  (cytosol)
   Genes: WP_062133996.1

4. 3R  3 Hydroxyacyl CoANADP oxidoreductase, EC 1.1.1.36
   3-Oxodecanoyl-CoA + H+ + NADPH <-> NADP+ + (R)-Hydroxydecanoyl-CoA  (cytosol)
   Genes: WP_062133996.1

Subsystem: PHAs Metabolism